A KEGG organism pathway
Organism: Cannabis sativa (hemp) (Eukaryotes > Plants > Eudicots > Hemp family)
Genes are placed on KEGG's reference pathway by orthology. The organism may not use every step.

[Reaction sequence 1]
Step 1: Phosphoenolpyruvate => Oxaloacetate. Orthophosphate + Oxaloacetate <=> H2O + Phosphoenolpyruvate + CO2 (R00345, EC 4.1.1.31). Catalysed by phosphoenolpyruvate carboxylase: 115697730, 115701041.
Step 2: Oxaloacetate <=> L-Aspartate. L-Aspartate + 2-Oxoglutarate <=> Oxaloacetate + L-Glutamate (R00355, EC 2.6.1.1). Catalysed by aspartate aminotransferase, cytoplasmic: 115697796, 115697874, 115697888; aspartate aminotransferase, mitochondrial: 115696908, 115699642.
Step 3: L-Aspartate <=> Oxaloacetate. Reaction R00355 (115697796, 115697874, 115697888, 115696908, 115699642), as in step 2 of reaction sequence 1.
Step 4: Oxaloacetate => (S)-Malate. (S)-Malate + NAD+ <=> Oxaloacetate + NADH + H+ (R00342, EC 1.1.1.37). Catalysed by malate dehydrogenase: 115708841, 115723449; malate dehydrogenase: 115697281, 115704224, 115712229, 115723265, 133031648.
Step 5: (S)-Malate => Pyruvate. (S)-Malate + NAD+ <=> Pyruvate + CO2 + NADH + H+ (R00214, EC 1.1.1.39). Catalysed by malate dehydrogenase (decarboxylating): 115706551, 115709889, 115710857.
Step 6: Pyruvate <=> L-Alanine. L-Alanine + 2-Oxoglutarate <=> Pyruvate + L-Glutamate (R00258, EC 2.6.1.2). Catalysed by alanine transaminase: 115707183; glutamate--glyoxylate aminotransferase: 115712801.
Step 7: L-Alanine <=> Pyruvate. Reaction R00258 (115707183, 115712801), as in step 6 of reaction sequence 1.
Step 8: Pyruvate => Phosphoenolpyruvate. ATP + Pyruvate + Orthophosphate <=> AMP + Phosphoenolpyruvate + Diphosphate (R00206, EC 2.7.9.1). Catalysed by pyruvate, orthophosphate dikinase: 115722281.

[Reaction sequence 2]
Step 1: Phosphoenolpyruvate => Oxaloacetate. Reaction R00345 (115697730, 115701041), as in step 1 of reaction sequence 1.
Step 2: Oxaloacetate => (S)-Malate. (S)-Malate + NADP+ <=> Oxaloacetate + NADPH + H+ (R00343, EC 1.1.1.82). Catalysed by malate dehydrogenase (NADP+): 115706014.
Step 3: (S)-Malate <=> Pyruvate + CO2. (S)-Malate + NADP+ <=> Pyruvate + CO2 + NADPH + H+ (R00216, EC 1.1.1.40). Catalysed by malate dehydrogenase (oxaloacetate-decarboxylating)(NADP+): 115705049, 115707526, 115720798.
Step 4: Pyruvate => Phosphoenolpyruvate. Reaction R00206 (115722281), as in step 8 of reaction sequence 1.

[Reaction sequence 3]
Step 1: CO2 + D-Ribulose 1,5-bisphosphate => 3-Phospho-D-glycerate. D-Ribulose 1,5-bisphosphate + CO2 + H2O <=> 2 3-Phospho-D-glycerate (R00024, EC 4.1.1.39). Catalysed by ribulose-bisphosphate carboxylase small chain: 115714527, 115716971, 115722832, 115725363.
Step 2: 3-Phospho-D-glycerate => 3-Phospho-D-glyceroyl phosphate. ATP + 3-Phospho-D-glycerate <=> ADP + 3-Phospho-D-glyceroyl phosphate (R01512, EC 2.7.2.3). Catalysed by phosphoglycerate kinase: 115711248, 133035555, 133035556.
Step 3: 3-Phospho-D-glyceroyl phosphate => D-Glyceraldehyde 3-phosphate. D-Glyceraldehyde 3-phosphate + Orthophosphate + NAD+ <=> 3-Phospho-D-glyceroyl phosphate + NADH + H+ (R01061, EC 1.2.1.12). Catalysed by glyceraldehyde 3-phosphate dehydrogenase (phosphorylating): 115705493, 115708676, 115712766. Alternatively: D-Glyceraldehyde 3-phosphate + Orthophosphate + NADP+ <=> 3-Phospho-D-glyceroyl phosphate + NADPH + H+ (R01063, EC 1.2.1.13). Catalysed by glyceraldehyde-3-phosphate dehydrogenase (NADP+) (phosphorylating): 115701450, 133032680.
Step 4: D-Glyceraldehyde 3-phosphate <=> Glycerone phosphate (R01015, EC 5.3.1.1). Catalysed by triosephosphate isomerase (TIM): 115704378, 115706046, 133033090.
Step 5: D-Glyceraldehyde 3-phosphate + Glycerone phosphate => D-Fructose 1,6-bisphosphate. D-Fructose 1,6-bisphosphate <=> Glycerone phosphate + D-Glyceraldehyde 3-phosphate (R01068, EC 4.1.2.13). Catalysed by fructose-bisphosphate aldolase, class I: 115694676, 115709009, 115709010, 115712502, 115724972.
Step 6: D-Fructose 1,6-bisphosphate => D-Fructose 6-phosphate. D-Fructose 1,6-bisphosphate + H2O <=> D-Fructose 6-phosphate + Orthophosphate (R00762, EC 3.1.3.11). Catalysed by fructose-1,6-bisphosphatase I: 115698108, 115709358, 115723330, 133034670.
Step 7: D-Fructose 6-phosphate + D-Glyceraldehyde 3-phosphate <=> D-Erythrose 4-phosphate + D-Xylulose 5-phosphate (R01067, EC 2.2.1.1). Catalysed by transketolase: 115705598.
Step 8: D-Erythrose 4-phosphate + Glycerone phosphate => Sedoheptulose 1,7-bisphosphate. Sedoheptulose 1,7-bisphosphate <=> Glycerone phosphate + D-Erythrose 4-phosphate (R01829, EC 4.1.2.13). Catalysed by fructose-bisphosphate aldolase, class I: 115694676, 115709009, 115709010, 115712502, 115724972.
Step 9: From the product of step 7: D-Erythrose 4-phosphate + D-Fructose 6-phosphate => Sedoheptulose 7-phosphate + D-Glyceraldehyde 3-phosphate. Sedoheptulose 7-phosphate + D-Glyceraldehyde 3-phosphate <=> D-Erythrose 4-phosphate + D-Fructose 6-phosphate (R08575, EC 2.2.1.2). Catalysed by transaldolase: 115712571, 115716649.
Step 10: From the product of step 8: Sedoheptulose 1,7-bisphosphate => Sedoheptulose 7-phosphate. Sedoheptulose 1,7-bisphosphate + H2O <=> Sedoheptulose 7-phosphate + Orthophosphate (R01845, EC 3.1.3.37). Catalysed by sedoheptulose-bisphosphatase: 115709267.
Step 11: Sedoheptulose 7-phosphate + D-Glyceraldehyde 3-phosphate <=> D-Ribose 5-phosphate + D-Xylulose 5-phosphate (R01641, EC 2.2.1.1). Catalysed by transketolase: 115705598.
Step 12: D-Ribose 5-phosphate <=> D-Ribulose 5-phosphate (R01056, EC 5.3.1.6). Catalysed by ribose 5-phosphate isomerase A: 115696870, 115714036, 115714038, 115718581.
Step 13: From the product of step 11: D-Xylulose 5-phosphate => D-Ribulose 5-phosphate. D-Ribulose 5-phosphate <=> D-Xylulose 5-phosphate (R01529, EC 5.1.3.1). Catalysed by ribulose-phosphate 3-epimerase: 115701276, 115709910.
Step 14: D-Ribulose 5-phosphate => D-Ribulose 1,5-bisphosphate. ATP + D-Ribulose 5-phosphate <=> ADP + D-Ribulose 1,5-bisphosphate (R01523, EC 2.7.1.19). Catalysed by phosphoribulokinase: 115716208.

[Further reactions]
* Oxaloacetate => Phosphoenolpyruvate. ATP + Oxaloacetate <=> ADP + Phosphoenolpyruvate + CO2 (R00341, EC 4.1.1.49). Catalysed by phosphoenolpyruvate carboxykinase (ATP): 115706808, 115712620.

[Compounds on the reference map, across all species]
H2O; CO2; Pyruvate; Oxaloacetate; L-Alanine; L-Aspartate; Phosphoenolpyruvate; D-Fructose 6-phosphate; Glycerone phosphate; D-Ribose 5-phosphate; D-Glyceraldehyde 3-phosphate; (S)-Malate; 3-Phospho-D-glycerate; D-Ribulose 5-phosphate; D-Xylulose 5-phosphate; 3-Phospho-D-glyceroyl phosphate; D-Erythrose 4-phosphate; D-Fructose 1,6-bisphosphate; Sedoheptulose 1,7-bisphosphate; D-Ribulose 1,5-bisphosphate; Sedoheptulose 7-phosphate

Name of this pathway: Carbon fixation in photosynthetic organisms - Cannabis sativa (hemp)
KEGG pathway csav00710
Class: Metabolism > Energy metabolism

[Modules complete in this genome]
* C4-dicarboxylic acid cycle, phosphoenolpyruvate carboxykinase type (M00170)
* C4-dicarboxylic acid cycle, NAD - malic enzyme type (M00171)
* C4-dicarboxylic acid cycle, NADP - malic enzyme type (M00172)
* CAM (Crassulacean acid metabolism), dark (M00168)
* CAM (Crassulacean acid metabolism), light (M00169)

[Related pathways]
* Glycolysis / Gluconeogenesis; Phenylalanine, tyrosine and tryptophan biosynthesis; Glyoxylate and dicarboxylate metabolism
